FAM8A1
Organism: Homo sapiens

Predicted complexes listed under this subunit:
SOAT1, MBOAT7, TMUB1, FAM8A1 [hu.MAP]